# Peaxi162Scf00065g01120 targets

Organism: Petunia axillaris
Source: PlantRegMap
Method: promoter scan with the factor's binding motif, no further support

Genes with the motif in their promoter (1051):
Peaxi162Scf03393g00016, Peaxi162Scf00045g02127, Peaxi162Scf00314g00627, Peaxi162Scf00383g00092, Peaxi162Scf00647g00521, Peaxi162Scf00066g00224, Peaxi162Scf00171g00421, Peaxi162Scf00354g00225, Peaxi162Scf00623g00523, Peaxi162Scf00672g00047, Peaxi162Scf00745g00819, Peaxi162Scf00130g00520, Peaxi162Scf00798g00027, Peaxi162Scf00082g10216, Peaxi162Scf00141g01224, Peaxi162Scf00417g01337, Peaxi162Scf00122g00723, Peaxi162Scf00092g01013, Peaxi162Scf00375g00035, Peaxi162Scf00332g00322, Peaxi162Scf00419g00024, Peaxi162Scf00192g01612, Peaxi162Scf00480g00073, Peaxi162Scf00011g01628, Peaxi162Scf00280g00034,
Peaxi162Scf00039g00429, Peaxi162Scf00004g02916, Peaxi162Scf00700g00055, Peaxi162Scf00253g00142, Peaxi162Scf00732g00435, Peaxi162Scf00038g02120, Peaxi162Scf00486g00096, Peaxi162Scf00073g01724, Peaxi162Scf00434g00066, Peaxi162Scf00377g00725, Peaxi162Scf00534g00216, Peaxi162Scf00975t00011, Peaxi162Scf01242g00120, Peaxi162Scf00548g00018, Peaxi162Scf01890g00025, Peaxi162Scf00194g00630, Peaxi162Scf00439g00084, Peaxi162Scf00074g01735, Peaxi162Scf00464g00121, Peaxi162Scf00397g00517, Peaxi162Scf01419g00003, Peaxi162Scf00145g01313, Peaxi162Scf00106g00004, Peaxi162Scf00052g01813, Peaxi162Scf00004g00263,
Peaxi162Scf00119g00830, Peaxi162Scf00074g01737, Peaxi162Scf00006g00211, Peaxi162Scf00102g00927, Peaxi162Scf00745g00846, Peaxi162Scf01479g00014, Peaxi162Scf00897g00210, Peaxi162Scf00021g01518, Peaxi162Scf00321g00513, Peaxi162Scf00088g00125, Peaxi162Scf00003g04832, Peaxi162Scf00362g00435, Peaxi162Scf00366g00029, Peaxi162Scf00299g00546, Peaxi162Scf00189g00920, Peaxi162Scf00265g00006, Peaxi162Scf00395g00118, Peaxi162Scf00168g00312, Peaxi162Scf00638g00419, Peaxi162Scf01021g00126, Peaxi162Scf00377g00074, Peaxi162Scf00177g00512, Peaxi162Scf00490g00311, Peaxi162Scf00295g00033, Peaxi162Scf00006g02914,
Peaxi162Scf00367g00519, Peaxi162Scf00139g01315, Peaxi162Scf00518g00722, Peaxi162Scf00171g10029, Peaxi162Scf00379g00065, Peaxi162Scf00074g00363, Peaxi162Scf00296g00116, Peaxi162Scf01558g00012, Peaxi162Scf00146g01316, Peaxi162Scf00016g02127, Peaxi162Scf00015g00038, Peaxi162Scf00394g00620, Peaxi162Scf00003g00145, Peaxi162Scf00360g00124, Peaxi162Scf00045g01447, Peaxi162Scf00015g00943, Peaxi162Scf00038g01151, Peaxi162Scf00249g00068, Peaxi162Scf00207g01364, Peaxi162Scf00128g00454, Peaxi162Scf00362g00349, Peaxi162Scf00077g00094, Peaxi162Scf00259g00009, Peaxi162Scf00045g00177, Peaxi162Scf00051g00105,
Peaxi162Scf00106g00018, Peaxi162Scf00309g00333, Peaxi162Scf00075g01928, Peaxi162Scf00454g10013, Peaxi162Scf00699g00650, Peaxi162Scf00015g00639, Peaxi162Scf00017g02115, Peaxi162Scf00128g00447, Peaxi162Scf00783g00122, Peaxi162Scf00001g00402, Peaxi162Scf00692g00414, Peaxi162Scf00581g00021, Peaxi162Scf00013g00432, Peaxi162Scf01363g00034, Peaxi162Scf00082g10217, Peaxi162Scf00003g00489, Peaxi162Scf01164g00021, Peaxi162Scf00332g00758, Peaxi162Scf03294g00015, Peaxi162Scf00238g00213, Peaxi162Scf00271g00832, Peaxi162Scf00036g00125, Peaxi162Scf00890g00001, Peaxi162Scf00197g00045, Peaxi162Scf00064g00139,
Peaxi162Scf00643g00652, Peaxi162Scf00452g00232, Peaxi162Scf00258g00724, Peaxi162Scf00015g00135, Peaxi162Scf01066g00015, Peaxi162Scf00226g00112, Peaxi162Scf00130g01015, Peaxi162Scf00015g00098, Peaxi162Scf00740g00002, Peaxi162Scf00020g02131, Peaxi162Scf00017g00613, Peaxi162Scf01013g00127, Peaxi162Scf01313g00027, Peaxi162Scf00095g00525, Peaxi162Scf00366g10014, Peaxi162Scf00535g00620, Peaxi162Scf00739g00001, Peaxi162Scf00021g00524, Peaxi162Scf00095g00610, Peaxi162Scf00211g00232, Peaxi162Scf00160g00719, Peaxi162Scf00549g00315, Peaxi162Scf00116g00510, Peaxi162Scf01030g00013, Peaxi162Scf00005g00006,
Peaxi162Scf00031g00822, Peaxi162Scf00973g00315, Peaxi162Scf01142g00019, Peaxi162Scf00328g00129, Peaxi162Scf00827g00065, Peaxi162Scf00099g00127, Peaxi162Scf00981g00020, Peaxi162Scf00897g00015, Peaxi162Scf01415g00032, Peaxi162Scf00189g00129, Peaxi162Scf00259g00710, Peaxi162Scf00076g00928, Peaxi162Scf01013g00008, Peaxi162Scf00089g01844, Peaxi162Scf00126g10123, Peaxi162Scf00065g01031, Peaxi162Scf01419g00004, Peaxi162Scf00078g01021, Peaxi162Scf00329g00940, Peaxi162Scf00003g05029, Peaxi162Scf00384g00211, Peaxi162Scf00205g00919, Peaxi162Scf00032g00152, Peaxi162Scf00003g00473, Peaxi162Scf00929g00711,
Peaxi162Scf00025g02432, Peaxi162Scf00440g00111, Peaxi162Scf02119g00002, Peaxi162Scf00154g00026, Peaxi162Scf00015g02410, Peaxi162Scf00700g00142, Peaxi162Scf00017g03265, Peaxi162Scf00175g00431, Peaxi162Scf00325g00015, Peaxi162Scf01399g00018, Peaxi162Scf00477g00823, Peaxi162Scf00207g00514, Peaxi162Scf00332g00337, Peaxi162Scf00064g00135, Peaxi162Scf00683g10026, Peaxi162Scf00342g00025, Peaxi162Scf00907g00221, Peaxi162Scf00062g00086, Peaxi162Scf00378g00417, Peaxi162Scf00350g00058, Peaxi162Scf00089g00334, Peaxi162Scf00175g00036, Peaxi162Scf00652g00018, Peaxi162Scf00469g00312, Peaxi162Scf00122g00098,
Peaxi162Scf00166g00530, Peaxi162Scf00146g00517, Peaxi162Scf00271g00614, Peaxi162Scf01058g00113, Peaxi162Scf00296g01213, Peaxi162Scf01060g00139, Peaxi162Scf01035g00113, Peaxi162Scf00959g00414, Peaxi162Scf00119g00829, Peaxi162Scf00389g00942, Peaxi162Scf00760g10023, Peaxi162Scf00413g00088, Peaxi162Scf01105g00218, Peaxi162Scf00362g01152, Peaxi162Scf00145g01311, Peaxi162Scf00776g00033, Peaxi162Scf00209g00021, Peaxi162Scf00064g00064, Peaxi162Scf00083g01924, Peaxi162Scf00015g00045, Peaxi162Scf00017g02211, Peaxi162Scf00194g00934, Peaxi162Scf00090g02114, Peaxi162Scf00880g00018, Peaxi162Scf00183g00711,
Peaxi162Scf00195g00099, Peaxi162Scf00624g00046, Peaxi162Scf00004g00318, Peaxi162Scf01336g00018, Peaxi162Scf00003g04342, Peaxi162Scf00329g00938, Peaxi162Scf00284g00529, Peaxi162Scf00351g00316, Peaxi162Scf00351g00322, Peaxi162Scf00103g00144, Peaxi162Scf00765g00313, Peaxi162Scf00559g00213, Peaxi162Scf00982g00013, Peaxi162Scf00262g00025, Peaxi162Scf00995g00322, Peaxi162Scf00342g00121, Peaxi162Scf00681g00229, Peaxi162Scf00831g00110, Peaxi162Scf00304g01221, Peaxi162Scf00941t00001, Peaxi162Scf00580g00419, Peaxi162Scf00981g00420, Peaxi162Scf00209g00130, Peaxi162Scf00012g00206, Peaxi162Scf00431g00076,
Peaxi162Scf00620g00814, Peaxi162Scf00089g00063, Peaxi162Scf00160g00069, Peaxi162Scf00048g00171, Peaxi162Scf00290g00062, Peaxi162Scf00831g00037, Peaxi162Scf00362g11100, Peaxi162Scf00451g00513, Peaxi162Scf00038g02650, Peaxi162Scf00680g00410, Peaxi162Scf01312g00019, Peaxi162Scf00384g00416, Peaxi162Scf00011g00742, Peaxi162Scf00038g00179, Peaxi162Scf00569g00053, Peaxi162Scf00611g00411, Peaxi162Scf00550g00052, Peaxi162Scf02248g00001, Peaxi162Scf00079g00089, Peaxi162Scf00064g00099, Peaxi162Scf00584g00015, Peaxi162Scf00329g00212, Peaxi162Scf01201g00008, Peaxi162Scf00022g00612, Peaxi162Scf00496g00075,
Peaxi162Scf00056g00015, Peaxi162Scf00175g00125, Peaxi162Scf00505g00045, Peaxi162Scf00336g00142, Peaxi162Scf00683g00032, Peaxi162Scf00071g00941, Peaxi162Scf00535g00733, Peaxi162Scf00635g00714, Peaxi162Scf00246g01119, Peaxi162Scf00337g00625, Peaxi162Scf00010g00517, Peaxi162Scf00015g00458, Peaxi162Scf00157g00065, Peaxi162Scf00028g00419, Peaxi162Scf00101g01522, Peaxi162Scf00160g01617, Peaxi162Scf01218g00005, Peaxi162Scf00420g00234, Peaxi162Scf00209g00714, Peaxi162Scf00205g00924, Peaxi162Scf01026g00243, Peaxi162Scf00177g00065, Peaxi162Scf00001g34002, Peaxi162Scf00554g00067, Peaxi162Scf00062g00138,
Peaxi162Scf00045g00729, Peaxi162Scf00362g01151, Peaxi162Scf00643g00628, Peaxi162Scf00385g00056, Peaxi162Scf00016g10154, Peaxi162Scf00192g01018, Peaxi162Scf00074g00543, Peaxi162Scf01149g00113, Peaxi162Scf00323g00620, Peaxi162Scf00875g00037, Peaxi162Scf00108g00911, Peaxi162Scf00021g01312, Peaxi162Scf00713g00619, Peaxi162Scf00068g02311, Peaxi162Scf00235g00321, Peaxi162Scf00314g00515, Peaxi162Scf00338g00218, Peaxi162Scf00562g00023, Peaxi162Scf00569g00315, Peaxi162Scf00254g00041, Peaxi162Scf00017g00319, Peaxi162Scf00013g00007, Peaxi162Scf00392g00730, Peaxi162Scf00074g01135, Peaxi162Scf00107g02025,
Peaxi162Scf00006g01510, Peaxi162Scf00020g00194, Peaxi162Scf00231g00251, Peaxi162Scf00166g00641, Peaxi162Scf00377g00042, Peaxi162Scf00114g00029, Peaxi162Scf01132g00141, Peaxi162Scf01218g00013, Peaxi162Scf00553g00627, Peaxi162Scf00017g02228, Peaxi162Scf00174g00101, Peaxi162Scf00015g00638, Peaxi162Scf00325g00012, Peaxi162Scf00274g00447, Peaxi162Scf00027g00311, Peaxi162Scf00089g01230, Peaxi162Scf00149g00052, Peaxi162Scf00013g00098, Peaxi162Scf00072g00064, Peaxi162Scf00399g00519, Peaxi162Scf00740g00562, Peaxi162Scf00880g00321, Peaxi162Scf00088g00077, Peaxi162Scf00611g00222, Peaxi162Scf00126g00141,
Peaxi162Scf00208g00173, Peaxi162Scf00399g00810, Peaxi162Scf00059g00919, Peaxi162Scf00786g00324, Peaxi162Scf00154g00133, Peaxi162Scf00045g01936, Peaxi162Scf00351g00051, Peaxi162Scf00092g01019, Peaxi162Scf01058g00153, Peaxi162Scf00391g00732, Peaxi162Scf00351g00219, Peaxi162Scf00107g02024, Peaxi162Scf00359g10124, Peaxi162Scf00450g00127, Peaxi162Scf01064g00259, Peaxi162Scf00717g00001, Peaxi162Scf00362g00832, Peaxi162Scf00652g00215, Peaxi162Scf00299g00549, Peaxi162Scf01302g00033, Peaxi162Scf01425t00011, Peaxi162Scf00102g01140, Peaxi162Scf00788g00033, Peaxi162Scf00390g00125, Peaxi162Scf01097g00312,
Peaxi162Scf00129g01663, Peaxi162Scf00165g01015, Peaxi162Scf01051g00141, Peaxi162Scf00588g00126, Peaxi162Scf00662g00021, Peaxi162Scf00353g00001, Peaxi162Scf00641g00318, Peaxi162Scf00121g00414, Peaxi162Scf00290g00012, Peaxi162Scf00461g01118, Peaxi162Scf00447g00091, Peaxi162Scf00036g00710, Peaxi162Scf00038g00918, Peaxi162Scf00481g00052, Peaxi162Scf00016g02249, Peaxi162Scf01393g00015, Peaxi162Scf00091g00621, Peaxi162Scf01039g00019, Peaxi162Scf00454g00012, Peaxi162Scf00006g00433, Peaxi162Scf00341g00624, Peaxi162Scf00679g00411, Peaxi162Scf00037g00191, Peaxi162Scf00651g00114, Peaxi162Scf00683g00148,
Peaxi162Scf00005g01610, Peaxi162Scf00714g00617, Peaxi162Scf00091g00063, Peaxi162Scf00261g00047, Peaxi162Scf00365g00618, Peaxi162Scf00701g00211, Peaxi162Scf00013g00627, Peaxi162Scf00152g00242, Peaxi162Scf00045g02238, Peaxi162Scf01108g00012, Peaxi162Scf00249g00062, Peaxi162Scf00170g01112, Peaxi162Scf00057g02525, Peaxi162Scf01073g00116, Peaxi162Scf00876g00115, Peaxi162Scf00274g00351, Peaxi162Scf00604g00018, Peaxi162Scf00831g00213, Peaxi162Scf00476g00039, Peaxi162Scf01286g00120, Peaxi162Scf00069g02213, Peaxi162Scf00231g00328, Peaxi162Scf00037g00924, Peaxi162Scf00700g00066, Peaxi162Scf00314g00840,
Peaxi162Scf00119g00073, Peaxi162Scf00025g01319, Peaxi162Scf00058g00512, Peaxi162Scf00437g00635, Peaxi162Scf00286g00532, Peaxi162Scf00450g00514, Peaxi162Scf00000g08425, Peaxi162Scf00021g00238, Peaxi162Scf00089g01810, Peaxi162Scf01256g00011, Peaxi162Scf00225g00143, Peaxi162Scf00643g00645, Peaxi162Scf00029g00007, Peaxi162Scf00011g00271, Peaxi162Scf00118g01412, Peaxi162Scf00981g00421, Peaxi162Scf00006g00507, Peaxi162Scf00714g00059, Peaxi162Scf00315g00041, Peaxi162Scf00007g02414, Peaxi162Scf00219g00005, Peaxi162Scf00694g00221, Peaxi162Scf00065g01531, Peaxi162Scf00153g00217, Peaxi162Scf00232g00041,
Peaxi162Scf00021g00046, Peaxi162Scf00128g01777, Peaxi162Scf00019t00281, Peaxi162Scf00174g00223, Peaxi162Scf00937g00328, Peaxi162Scf00001g00429, Peaxi162Scf00102g01646, Peaxi162Scf00032g00077, Peaxi162Scf00228g00738, Peaxi162Scf00076g00920, Peaxi162Scf00111g01475, Peaxi162Scf00218g00013, Peaxi162Scf00067g00252, Peaxi162Scf01141g00035, Peaxi162Scf00020g00731, Peaxi162Scf00003g02043, Peaxi162Scf40203g00005, Peaxi162Scf00017g00818, Peaxi162Scf00314g00437, Peaxi162Scf00263g01019, Peaxi162Scf00189g00510, Peaxi162Scf00049g02514, Peaxi162Scf00013g00937, Peaxi162Scf00146g00068, Peaxi162Scf00198g00124,
Peaxi162Scf03354g00001, Peaxi162Scf00611g00017, Peaxi162Scf00929g00412, Peaxi162Scf00224g00118, Peaxi162Scf00079g00194, Peaxi162Scf00087g00012, Peaxi162Scf00288g00005, Peaxi162Scf00589g00417, Peaxi162Scf00084g00314, Peaxi162Scf00238g00131, Peaxi162Scf00516g00215, Peaxi162Scf00038g02335, Peaxi162Scf00037g00237, Peaxi162Scf00140g00066, Peaxi162Scf00438g00624, Peaxi162Scf00041g00434, Peaxi162Scf00585g00028, Peaxi162Scf00992g00007, Peaxi162Scf00036g02018, Peaxi162Scf00854g00110, Peaxi162Scf00647g00324, Peaxi162Scf00083g00320, Peaxi162Scf00194g00519, Peaxi162Scf00409g00033, Peaxi162Scf00089g01530,
Peaxi162Scf00015g00145, Peaxi162Scf00089g00242, Peaxi162Scf01691g00007, Peaxi162Scf01092g00126, Peaxi162Scf00177g00417, Peaxi162Scf00766g00210, Peaxi162Scf00066g00164, Peaxi162Scf00681g00438, Peaxi162Scf00274g00026, Peaxi162Scf03648g00022, Peaxi162Scf00002g01416, Peaxi162Scf00576g00010, Peaxi162Scf00543g00022, Peaxi162Scf00066g00314, Peaxi162Scf00357g00114, Peaxi162Scf00647g00014, Peaxi162Scf00078g00121, Peaxi162Scf01452g00006, Peaxi162Scf00071g00316, Peaxi162Scf00205g00930, Peaxi162Scf00463g00121, Peaxi162Scf00592g00464, Peaxi162Scf00894g00027, Peaxi162Scf00566g00218, Peaxi162Scf00000g00812,
Peaxi162Scf00078g01329, Peaxi162Scf00474g00715, Peaxi162Scf00523g00013, Peaxi162Scf00442g00029, Peaxi162Scf00038g01518, Peaxi162Scf00045g00722, Peaxi162Scf00337g00816, Peaxi162Scf00139g00126, Peaxi162Scf00197g00017, Peaxi162Scf00023g02531, Peaxi162Scf00786g00028, Peaxi162Scf01139g00005, Peaxi162Scf00074g00821, Peaxi162Scf00016g02336, Peaxi162Scf00235g00825, Peaxi162Scf00003g00149, Peaxi162Scf00015g00942, Peaxi162Scf00516g00645, Peaxi162Scf00131g01514, Peaxi162Scf00307g01422, Peaxi162Scf00026g00297, Peaxi162Scf00057g00024, Peaxi162Scf01058g00001, Peaxi162Scf00237g00149, Peaxi162Scf00650g00232,
Peaxi162Scf00017g03040, Peaxi162Scf00129t00122, Peaxi162Scf00158g00224, Peaxi162Scf00450g00126, Peaxi162Scf00028g00124, Peaxi162Scf00154g00814, Peaxi162Scf00269g01520, Peaxi162Scf00011g00359, Peaxi162Scf00377g00830, Peaxi162Scf00328g00022, Peaxi162Scf00270g00824, Peaxi162Scf00175g00320, Peaxi162Scf00688g00427, Peaxi162Scf00362g00960, Peaxi162Scf00026g00055, Peaxi162Scf00000g01611, Peaxi162Scf00228g00514, Peaxi162Scf00570g00714, Peaxi162Scf00071g00088, Peaxi162Scf00390g00821, Peaxi162Scf00699g00520, Peaxi162Scf00618g00019, Peaxi162Scf00299g10118, Peaxi162Scf00993g00338, Peaxi162Scf00331g00003,
Peaxi162Scf00086g00096, Peaxi162Scf00089g01438, Peaxi162Scf00064g00130, Peaxi162Scf01340g00017, Peaxi162Scf00776g00027, Peaxi162Scf00006g04222, Peaxi162Scf00176g01638, Peaxi162Scf00763g00428, Peaxi162Scf00180g00127, Peaxi162Scf00171g00427, Peaxi162Scf00081g00716, Peaxi162Scf00439g00063, Peaxi162Scf00073t00011, Peaxi162Scf00266g00081, Peaxi162Scf00324g00322, Peaxi162Scf00635g00922, Peaxi162Scf00362g00643, Peaxi162Scf00362g00962, Peaxi162Scf00173g00520, Peaxi162Scf00038g00519, Peaxi162Scf00683g00230, Peaxi162Scf00684g00122, Peaxi162Scf00760g00025, Peaxi162Scf00450g00866, Peaxi162Scf00171g00106,
Peaxi162Scf00912g00144, Peaxi162Scf00114g00812, Peaxi162Scf00361g00612, Peaxi162Scf00164g00114, Peaxi162Scf00254g00215, Peaxi162Scf00739g00126, Peaxi162Scf00005g05112, Peaxi162Scf00251g01217, Peaxi162Scf00928g00128, Peaxi162Scf00413g00118, Peaxi162Scf00016g00829, Peaxi162Scf00643g00537, Peaxi162Scf00783g00018, Peaxi162Scf00619g00047, Peaxi162Scf00445g01023, Peaxi162Scf00230g00029, Peaxi162Scf00972g00036, Peaxi162Scf00205g00928, Peaxi162Scf00185g01125, Peaxi162Scf01124g00126, Peaxi162Scf00212g00413, Peaxi162Scf00341g00819, Peaxi162Scf01010g00010, Peaxi162Scf00357g00013, Peaxi162Scf00689g00017,
Peaxi162Scf00585g00513, Peaxi162Scf00235g00064, Peaxi162Scf00246g01115, Peaxi162Scf00916g00135, Peaxi162Scf00064g00017, Peaxi162Scf00610g00011, Peaxi162Scf00094g00116, Peaxi162Scf00488g00924, Peaxi162Scf00012g01926, Peaxi162Scf00195g00010, Peaxi162Scf00411g00117, Peaxi162Scf00314g00335, Peaxi162Scf00608g00058, Peaxi162Scf00472g00414, Peaxi162Scf00275g00215, Peaxi162Scf00178g00613, Peaxi162Scf00009g01714, Peaxi162Scf00136g02012, Peaxi162Scf00389g00082, Peaxi162Scf00825g00024, Peaxi162Scf00299g00082, Peaxi162Scf00756g00018, Peaxi162Scf00011g00188, Peaxi162Scf00904g00217, Peaxi162Scf00422g00510,
Peaxi162Scf00704g00002, Peaxi162Scf00469g00138, Peaxi162Scf00608g00319, Peaxi162Scf01481g00038, Peaxi162Scf00167g01217, Peaxi162Scf00066g00427, Peaxi162Scf00433g00412, Peaxi162Scf00081g00089, Peaxi162Scf00460g00049, Peaxi162Scf00420g00243, Peaxi162Scf00227g00720, Peaxi162Scf00109g00411, Peaxi162Scf00286t00001, Peaxi162Scf02614g00004, Peaxi162Scf00000g00507, Peaxi162Scf00007g00023, Peaxi162Scf00145g00517, Peaxi162Scf00008g00438, Peaxi162Scf00038g01322, Peaxi162Scf00751g00316, Peaxi162Scf00217g00627, Peaxi162Scf00345g00125, Peaxi162Scf00180g00216, Peaxi162Scf00228g00059, Peaxi162Scf00597g00826,
Peaxi162Scf00345g01028, Peaxi162Scf00237g00005, Peaxi162Scf00656g00007, Peaxi162Scf00332g00633, Peaxi162Scf00128g01713, Peaxi162Scf00201g00128, Peaxi162Scf00746g00039, Peaxi162Scf00516g00428, Peaxi162Scf00064g00629, Peaxi162Scf00360g00314, Peaxi162Scf00047g01420, Peaxi162Scf00135g00149, Peaxi162Scf00338g00116, Peaxi162Scf00071g00429, Peaxi162Scf00527g00063, Peaxi162Scf00594g00311, Peaxi162Scf00922g00319, Peaxi162Scf00128g00443, Peaxi162Scf00900g00110, Peaxi162Scf01023g00009, Peaxi162Scf00008g03911, Peaxi162Scf00992g00027, Peaxi162Scf00700g00062, Peaxi162Scf00085g01319, Peaxi162Scf00213g01420,
Peaxi162Scf00025g00138, Peaxi162Scf00111g00823, Peaxi162Scf00038g00014, Peaxi162Scf00347g00329, Peaxi162Scf01096g00005, Peaxi162Scf00047g01532, Peaxi162Scf00333g00512, Peaxi162Scf00916g00217, Peaxi162Scf00084g00135, Peaxi162Scf00799g00516, Peaxi162Scf00646g00319, Peaxi162Scf00290g00816, Peaxi162Scf00068g01814, Peaxi162Scf00126g00418, Peaxi162Scf00457g00054, Peaxi162Scf00119g00619, Peaxi162Scf00444g00008, Peaxi162Scf00165g01815, Peaxi162Scf00402g00013, Peaxi162Scf00025g02322, Peaxi162Scf00411g00021, Peaxi162Scf01517g00015, Peaxi162Scf00113g00410, Peaxi162Scf01372g00048, Peaxi162Scf00128g00930,
Peaxi162Scf00732g00044, Peaxi162Scf01097g00313, Peaxi162Scf00163g00009, Peaxi162Scf00991t00032, Peaxi162Scf00072g01015, Peaxi162Scf00663g00320, Peaxi162Scf00690g00006, Peaxi162Scf00141g01427, Peaxi162Scf01038g00146, Peaxi162Scf01204g00126, Peaxi162Scf00166g00825, Peaxi162Scf00049g02410, Peaxi162Scf00130g00826, Peaxi162Scf00128g01230, Peaxi162Scf00224g00216, Peaxi162Scf00192g00720, Peaxi162Scf00445g00105, Peaxi162Scf00239g00098, Peaxi162Scf00002g00043, Peaxi162Scf00128g00033, Peaxi162Scf01168g00117, Peaxi162Scf01073g00115, Peaxi162Scf00546g00007, Peaxi162Scf00353g00735, Peaxi162Scf00270g00417,
Peaxi162Scf00439g00092, Peaxi162Scf00020g00814, Peaxi162Scf00134g00137, Peaxi162Scf00064g01133, Peaxi162Scf00544g01012, Peaxi162Scf00684g00227, Peaxi162Scf00231g01116, Peaxi162Scf00595g00415, Peaxi162Scf00222g00246, Peaxi162Scf00110g01110, Peaxi162Scf00919g00310, Peaxi162Scf00001g00026, Peaxi162Scf00128g01139, Peaxi162Scf00377g00210, Peaxi162Scf00152g00827, Peaxi162Scf00003g03510, Peaxi162Scf00017g02823, Peaxi162Scf00565g00310, Peaxi162Scf00125g01117, Peaxi162Scf00384g00421, Peaxi162Scf00235g00424, Peaxi162Scf00393g00043, Peaxi162Scf00324g00531, Peaxi162Scf00003g00069, Peaxi162Scf00913g00110,
Peaxi162Scf00618g00629, Peaxi162Scf00024g01820, Peaxi162Scf00038g01951, Peaxi162Scf00550g00530, Peaxi162Scf00081g00274, Peaxi162Scf00900g00016, Peaxi162Scf01365g00028, Peaxi162Scf00803g00218, Peaxi162Scf00469g00034, Peaxi162Scf00691g00312, Peaxi162Scf00309g00013, Peaxi162Scf00109g00515, Peaxi162Scf00541g00629, Peaxi162Scf00699g00521, Peaxi162Scf00464g00436, Peaxi162Scf00001g10213, Peaxi162Scf00114g00001, Peaxi162Scf00804g00017, Peaxi162Scf00346g00315, Peaxi162Scf00081g01321, Peaxi162Scf00864g00008, Peaxi162Scf00268g00069, Peaxi162Scf00918g00026, Peaxi162Scf00014g02326, Peaxi162Scf00071g00635,
Peaxi162Scf00692g00415, Peaxi162Scf00146g01120, Peaxi162Scf00135g00213, Peaxi162Scf00390g00722, Peaxi162Scf00624g00036, Peaxi162Scf00311g01420, Peaxi162Scf00247g00314, Peaxi162Scf00189g01210, Peaxi162Scf00066g00134, Peaxi162Scf00259g00104, Peaxi162Scf00316g00339, Peaxi162Scf01058g00012, Peaxi162Scf00198g00136, Peaxi162Scf00424g00032, Peaxi162Scf00460g00412, Peaxi162Scf00100g00724, Peaxi162Scf00045g00131, Peaxi162Scf00047g00342, Peaxi162Scf00489g00024, Peaxi162Scf00045g01530, Peaxi162Scf00139g01321, Peaxi162Scf00019g00033, Peaxi162Scf00258g00923, Peaxi162Scf00564g00517, Peaxi162Scf00498g00525,
Peaxi162Scf01242g00122, Peaxi162Scf00576g00051, Peaxi162Scf00141g01023, Peaxi162Scf00620g00121, Peaxi162Scf00569g00116, Peaxi162Scf00056g00316, Peaxi162Scf00396g01322, Peaxi162Scf00481g00619, Peaxi162Scf01713g00018, Peaxi162Scf00681g00022, Peaxi162Scf00394g00426, Peaxi162Scf00282g00338, Peaxi162Scf00563g00316, Peaxi162Scf00194g00634, Peaxi162Scf00095g00413, Peaxi162Scf00926g00514, Peaxi162Scf00877g00009, Peaxi162Scf00011g00941, Peaxi162Scf00103g01310, Peaxi162Scf00587g00036, Peaxi162Scf00136g00006, Peaxi162Scf00439g00091, Peaxi162Scf00112t00081, Peaxi162Scf00017g00227, Peaxi162Scf00017g00044,
Peaxi162Scf01826g00015, Peaxi162Scf00373t00083, Peaxi162Scf00086g00431, Peaxi162Scf00011g00092, Peaxi162Scf00429g00122, Peaxi162Scf00062g00418, Peaxi162Scf00325g00004, Peaxi162Scf00398g00717, Peaxi162Scf00365g00413, Peaxi162Scf00651g00634, Peaxi162Scf00691g00215, Peaxi162Scf00344g02023, Peaxi162Scf00230g01011, Peaxi162Scf00017g00268, Peaxi162Scf00344g01012, Peaxi162Scf00299g00636, Peaxi162Scf00161g01216, Peaxi162Scf00166g00626, Peaxi162Scf00173g00511, Peaxi162Scf00062g00201, Peaxi162Scf00037g00637, Peaxi162Scf00450g00858, Peaxi162Scf00166g00344, Peaxi162Scf00680g00634, Peaxi162Scf00490g00019,
Peaxi162Scf00074g01028, Peaxi162Scf00696g00024, Peaxi162Scf00083g00204, Peaxi162Scf00007g02858, Peaxi162Scf00007g00125, Peaxi162Scf00347g00821, Peaxi162Scf00003t00282, Peaxi162Scf00347g00077, Peaxi162Scf00074g00056, Peaxi162Scf00408g00712, Peaxi162Scf00795g00039, Peaxi162Scf00017g03286, Peaxi162Scf00130g00930, Peaxi162Scf00424g00069, Peaxi162Scf00044g01217, Peaxi162Scf01093g00117, Peaxi162Scf01061g00008, Peaxi162Scf00595g00423, Peaxi162Scf00463g00127, Peaxi162Scf00944g00149, Peaxi162Scf00073g00131, Peaxi162Scf00065g00099, Peaxi162Scf00038g00222, Peaxi162Scf00523g00062, Peaxi162Scf01284g00021,
Peaxi162Scf00763g00229, Peaxi162Scf00180g00029, Peaxi162Scf00120g00721, Peaxi162Scf00420g00847, Peaxi162Scf01305g00039, Peaxi162Scf00016g00832, Peaxi162Scf00744g00019, Peaxi162Scf00382g00219, Peaxi162Scf00039g00093, Peaxi162Scf00017g02835, Peaxi162Scf00108g01317, Peaxi162Scf00318g00323, Peaxi162Scf00329g00929, Peaxi162Scf00860g00047, Peaxi162Scf01035g00011, Peaxi162Scf00415g00213, Peaxi162Scf00040g00314, Peaxi162Scf01132g00140, Peaxi162Scf00073g00038, Peaxi162Scf00041g01737, Peaxi162Scf00189g00053, Peaxi162Scf00814g00225, Peaxi162Scf00406g00132, Peaxi162Scf00813g00002, Peaxi162Scf00141g00339,
Peaxi162Scf00722g00210, Peaxi162Scf00515g00430, Peaxi162Scf00015g02216, Peaxi162Scf00481g00048, Peaxi162Scf00067g00219, Peaxi162Scf00673g00025, Peaxi162Scf00100g00714, Peaxi162Scf00047g01818, Peaxi162Scf00003g01338, Peaxi162Scf00565g00015, Peaxi162Scf00979g00025, Peaxi162Scf00207g01546, Peaxi162Scf00110g00912, Peaxi162Scf00016g00034, Peaxi162Scf00496g00084, Peaxi162Scf00104g01210, Peaxi162Scf00309g00623, Peaxi162Scf00188g01019, Peaxi162Scf00348g00514, Peaxi162Scf00582g00084, Peaxi162Scf00282g00128, Peaxi162Scf00003g03239, Peaxi162Scf00619g00024, Peaxi162Scf00890g00113, Peaxi162Scf00818g00014,
Peaxi162Scf01022g00110, Peaxi162Scf00576g00122, Peaxi162Scf00161g00914, Peaxi162Scf00004g00237, Peaxi162Scf00128g01137, Peaxi162Scf00883g00019, Peaxi162Scf00160g00921, Peaxi162Scf00210g00153, Peaxi162Scf00213g01016, Peaxi162Scf00016g00732, Peaxi162Scf00017g03211, Peaxi162Scf00069g01722, Peaxi162Scf00501g00127, Peaxi162Scf00703g00210, Peaxi162Scf00001t00491, Peaxi162Scf00286t00002, Peaxi162Scf00165g00015, Peaxi162Scf00205g00925, Peaxi162Scf00136g01810, Peaxi162Scf01161g00322, Peaxi162Scf00417g01212, Peaxi162Scf00169g01812, Peaxi162Scf00404g00061, Peaxi162Scf00007g00811, Peaxi162Scf00452g00844,
Peaxi162Scf00643g00660, Peaxi162Scf00026g03113, Peaxi162Scf01069g10012, Peaxi162Scf01424g00013, Peaxi162Scf00965g00013, Peaxi162Scf00017g02214, Peaxi162Scf00130g00831, Peaxi162Scf00128g00645, Peaxi162Scf00038g02535, Peaxi162Scf01172g00031, Peaxi162Scf00082g01311, Peaxi162Scf00267g00138, Peaxi162Scf00845g00023, Peaxi162Scf00105g00099, Peaxi162Scf00526g00069, Peaxi162Scf00036g02124, Peaxi162Scf01164g00128, Peaxi162Scf00368g00024, Peaxi162Scf00089g01026, Peaxi162Scf00481g00063, Peaxi162Scf00017g00817, Peaxi162Scf02239g00025, Peaxi162Scf00294g01311, Peaxi162Scf00016g00211, Peaxi162Scf00928g00025,
Peaxi162Scf00047g01312, Peaxi162Scf00988g00323, Peaxi162Scf00330g00710, Peaxi162Scf00213g00118, Peaxi162Scf00398g00018, Peaxi162Scf00254g00421, Peaxi162Scf00092g00082, Peaxi162Scf00618g00022, Peaxi162Scf00618g00632, Peaxi162Scf00003g00306, Peaxi162Scf00209g00516, Peaxi162Scf00136g01213, Peaxi162Scf00069g02023, Peaxi162Scf00400g00314, Peaxi162Scf00362g00256, Peaxi162Scf00345g00619, Peaxi162Scf00074g00636, Peaxi162Scf00184g00013, Peaxi162Scf00367g00520, Peaxi162Scf00499g00610, Peaxi162Scf00535g00738, Peaxi162Scf00015g02810, Peaxi162Scf00597g00516, Peaxi162Scf00171g00233, Peaxi162Scf00222g00427,
Peaxi162Scf00276g01016, Peaxi162Scf00025g02821, Peaxi162Scf00027g02110, Peaxi162Scf00359g00324, Peaxi162Scf00011g01123, Peaxi162Scf00474g00732, Peaxi162Scf00390g00538, Peaxi162Scf01079g00216, Peaxi162Scf00953g00216, Peaxi162Scf00050g00628, Peaxi162Scf00931g00022, Peaxi162Scf00154g00517, Peaxi162Scf00134g01213, Peaxi162Scf00021g00218, Peaxi162Scf00439g00049, Peaxi162Scf03254g00010, Peaxi162Scf00410g00019, Peaxi162Scf00461g00116, Peaxi162Scf00611g00020, Peaxi162Scf01260g00117, Peaxi162Scf00182g00009, Peaxi162Scf01320g00019, Peaxi162Scf00066g00168, Peaxi162Scf00145g00117, Peaxi162Scf00418g00104,
Peaxi162Scf00252g00221
